MapMan bin: Nucleotide metabolism > deoxynucleotides > catabolism > dCMP deaminase
Species: Calamus simplicifolius
Database: MapMan bin assignment (PLAZA 5.0)
Identifier: 6.3.3.1
Parent bin: Nucleotide metabolism > deoxynucleotides > catabolism

Genes assigned to this bin (2):
- CALSI_Maker00006481
- CALSI_Maker00040713
